Galactose metabolism in Leptospira alexanderi serovar Manhao 3 str. L 60

Class: Carbohydrate metabolism. Proteins placed by automatic annotation (unreviewed entries).

Member: UDP-glucose 4-epimerase (EC 5.1.3.2). Genes: galE (LEP1GSC062_0602, V6IG33)
  UDP-alpha-D-glucose = UDP-alpha-D-galactose [RHEA:22168]
